Organism: Alligator mississippiensis. Proteins placed by automatic annotation (unreviewed entries).

Member: sphingomyelin phosphodiesterase (EC 3.1.4.12). Genes: SMPD3 (Y1Q_0017030, A0A151MLW5)
  a sphingomyelin + H2O = phosphocholine + an N-acylsphing-4-enine + H(+) [RHEA:19253]
  an N-(acyl)-sphingosylphosphocholine + H2O = an N-acyl-sphingoid base + phosphocholine + H(+) [RHEA:45300]
  1-O-octadecyl-sn-glycero-3-phosphocholine + H2O = 1-O-octadecyl-sn-glycerol + phosphocholine + H(+) [RHEA:39923]
  a sphingosylphosphocholine + H2O = a sphingoid base + phosphocholine + H(+) [RHEA:45296]
  1-hexadecanoyl-sn-glycero-3-phosphocholine + H2O = 1-hexadecanoyl-sn-glycerol + phosphocholine + H(+) [RHEA:41119]
  N-(hexadecanoyl)-sphing-4-enine-1-phosphocholine + H2O = N-hexadecanoylsphing-4-enine + phosphocholine + H(+) [RHEA:45644]
  N-(15Z-tetracosenoyl)sphing-4-enine-1-phosphocholine + H2O = N-(15Z-tetracosenoyl)-sphing-4-enine + phosphocholine + H(+) [RHEA:45320]
  N-(tetracosanoyl)-sphing-4-enine-1-phosphocholine + H2O = N-tetracosanoyl-sphing-4-enine + phosphocholine + H(+) [RHEA:45324]
Member: sphingomyelin phosphodiesterase (EC 3.1.4.12). Genes: SMPD5 (Y1Q_0018122, A0A151MR93)
  a sphingomyelin + H2O = phosphocholine + an N-acylsphing-4-enine + H(+) [RHEA:19253]
  N-(hexadecanoyl)-sphing-4-enine-1-phosphocholine + H2O = N-hexadecanoylsphing-4-enine + phosphocholine + H(+) [RHEA:45644]
Member: ceramidase (EC 3.5.1.23). Genes: ACER3 (Y1Q_0001125, A0A151M3Z6), ACER1 (Y1Q_0011880, A0A151NWB4), Y1Q_0016123 (A0A151P1Q8), Y1Q_0016122 (A0A151P272)
  an N-acylsphing-4-enine + H2O = sphing-4-enine + a fatty acid [RHEA:20856]
  N-(9Z-octadecenoyl)-sphing-4-enine + H2O = sphing-4-enine + (9Z)-octadecenoate [RHEA:41299]
  an N-acylsphinganine + H2O = sphinganine + a fatty acid [RHEA:33551]
Member. Genes: CERS6 (Y1Q_0011545, A0A151M081), CERS2 (Y1Q_0012363, A0A151M5B8), CERS5 (Y1Q_0011168, A0A151MRQ4), CERS4 (Y1Q_0011924, A0A151NCE5), CERS1 (Y1Q_0000347, A0A151P0S0)
  sphinganine + octadecanoyl-CoA = N-(octadecanoyl)-sphinganine + CoA + H(+) [RHEA:36547]
Member. Genes: UGCG (Y1Q_0001036, A0A151NEI8)
  N-(9Z-octadecenoyl)-sphing-4-enine + UDP-alpha-D-xylose = beta-D-xylosyl-(1<->1')-N-(9Z-octadecenoyl)-sphing-4-enine + UDP + H(+) [RHEA:70247]
  UDP-alpha-D-xylose + an N-acylsphing-4-enine = a beta-D-xylosyl-(1<->1')-N-acylsphing-4-enine + UDP + H(+) [RHEA:70243]
Other members. Genes: SPTSSA (Y1Q_0008964, A0A151NKG0)

Pathway: sphingolipid metabolism (lipid metabolism) in Alligator mississippiensis.
